# Predicted complex HMGXB4-MAGEA3-MAGEA6-OMP
Organism: Homo sapiens
Complex Portal accession: CPX-21635

Components:
- MAGEA3 (Melanoma-associated antigen 3, UniProt P43357)
- MAGEA6 (Melanoma-associated antigen 6, UniProt P43360)
- OMP (Olfactory marker protein, UniProt P47874)
- HMGXB4 (HMG domain-containing protein 4, UniProt Q9UGU5)

hu.MAP: huMAP3_14770.1
Evidence: machine learning method evidence used in automatic assertion (ECO:0008004)